Tdg
Organism: Rattus norvegicus (translated from human by orthology)
Identifier: A0A096MK32

Regulation collected from pathway and interaction resources:
Crebbp activates Tdg [BioGRID, HINT, HPRD, SPIKE; PMID 24748645, 11864601, 17060459, 28680062, 17129768]
Ube2i (SUMO-conjugating enzyme UBC9) inhibits Tdg [BioGRID, HINT, SPIKE; PMID 24753249, 17060459, 18691969, 18512959]
Rad23b (Lysine-specific demethylase RAD23B) activates Tdg [HPRD, SPIKE, Wang; PMID 12505994, 16713569]
Dnmt3a (DNA (cytosine-5)-methyltransferase 3A) activates Tdg [SPIKE; PMID 17175537]
Dtl inhibits Tdg [SIGNOR; PMID 24962565]
Ep300 activates Tdg [HPRD, SPIKE; PMID 11864601]
Signalling regulators without a cited paper, each activates Tdg: Apex1 [Wang]
A0A0G2JSI8 regulates transcription of Tdg [HTRIdb; PMID 20610535]
A0A8I6AHQ5 represses transcription of Tdg [TRRUST; PMID 20428781]
Esr2 induces transcription of Tdg [HTRI, HTRIdb, DoRothEA confidence D; PMID 20034404]
Binding partners, no direction known: A0A8I6AKU4 [HPRD, SPIKE; PMID 14667819, 17145710]; F1LN30 [HINT, HPRD, Lit-BM-17; PMID 16524884, 16626738, 19394292, 11889051, 16620772]; Skil [HPRD, SPIKE; PMID 15231748]; Smad4 [HPRD, SPIKE; PMID 15231748]; Snip1 [HPRD, SPIKE; PMID 15231748]; Sumo2 [HINT, HPRD, Lit-BM-17; PMID 16524884, 16626738, 19394292, 11889051, 16620772]; Tdg [DIP, HINT, HPRD; PMID 18587051, 22327402, 22573813, 14667819]; Thra [HPRD, SPIKE; PMID 12874288, 16189514]; Xpc [HPRD, Lit-BM-17; PMID 12505994]